One subsystem of AGORA2 Lactobacillus amylolyticus DSM 11664, a genome-scale metabolic model of Lactobacillus amylolyticus DSM 11664, version 2.01: 106 reactions and 116 genes.
Reactions are grouped by the subsystem they have in other AGORA2 strains.

- ATP + H2O => ADP + H+ + phosphate in the cytoplasm. Demand for ATP, Cytosolic, no gene assigned. MetaNetX MNXR892.
- => DNA replication in the cytoplasm. DNA replication, encoded by 585524.3.peg.1347 and 585524.3.peg.1348 and 585524.3.peg.1356 and 585524.3.peg.1369 and 585524.3.peg.1376 and 585524.3.peg.1377 and 585524.3.peg.1383 and 585524.3.peg.1398 and 585524.3.peg.1583 and 585524.3.peg.1584 and 585524.3.peg.284 and 585524.3.peg.298 and 585524.3.peg.304 and 585524.3.peg.334 and 585524.3.peg.357 and 585524.3.peg.38 and 585524.3.peg.439 and 585524.3.peg.533 and 585524.3.peg.537 and 585524.3.peg.539 and 585524.3.peg.540 and 585524.3.peg.697 and 585524.3.peg.92 and 585524.3.peg.935 and 585524.3.peg.936.
- => Protein biosynthesis in the cytoplasm. Protein biosynthesis, encoded by 585524.3.peg.10 and 585524.3.peg.1181 and 585524.3.peg.1182 and 585524.3.peg.1386 and 585524.3.peg.1399 and 585524.3.peg.1579 and 585524.3.peg.1580 and 585524.3.peg.1581 and 585524.3.peg.229 and 585524.3.peg.235 and 585524.3.peg.258 and 585524.3.peg.285 and 585524.3.peg.286 and 585524.3.peg.306 and 585524.3.peg.326 and 585524.3.peg.329 and 585524.3.peg.347 and 585524.3.peg.356 and 585524.3.peg.371 and 585524.3.peg.372 and 585524.3.peg.39 and 585524.3.peg.40 and 585524.3.peg.414 and 585524.3.peg.420 and 585524.3.peg.421 and 585524.3.peg.435 and 585524.3.peg.436 and 585524.3.peg.438 and 585524.3.peg.46 and 585524.3.peg.485 and 585524.3.peg.494 and 585524.3.peg.534 and 585524.3.peg.536 and 585524.3.peg.538 and 585524.3.peg.55 and 585524.3.peg.702 and 585524.3.peg.703 and 585524.3.peg.711 and 585524.3.peg.715 and 585524.3.peg.721 and 585524.3.peg.722 and 585524.3.peg.736 and 585524.3.peg.737 and 585524.3.peg.742 and 585524.3.peg.744 and 585524.3.peg.745 and 585524.3.peg.746 and 585524.3.peg.750 and 585524.3.peg.751 and 585524.3.peg.752 and 585524.3.peg.753 and 585524.3.peg.754 and 585524.3.peg.755 and 585524.3.peg.756 and 585524.3.peg.757 and 585524.3.peg.758 and 585524.3.peg.759 and 585524.3.peg.760 and 585524.3.peg.761 and 585524.3.peg.762 and 585524.3.peg.763 and 585524.3.peg.764 and 585524.3.peg.765 and 585524.3.peg.766 and 585524.3.peg.767 and 585524.3.peg.768 and 585524.3.peg.769 and 585524.3.peg.770 and 585524.3.peg.772 and 585524.3.peg.773 and 585524.3.peg.780 and 585524.3.peg.784 and 585524.3.peg.796 and 585524.3.peg.822 and 585524.3.peg.826 and 585524.3.peg.934 and 585524.3.peg.964 and 585524.3.peg.998.
- => RNA transcription in the cytoplasm. RNA transcription, encoded by 585524.3.peg.1366 and 585524.3.peg.1396 and 585524.3.peg.1468 and 585524.3.peg.327 and 585524.3.peg.335 and 585524.3.peg.37 and 585524.3.peg.647 and 585524.3.peg.648 and 585524.3.peg.743 and 585524.3.peg.775 and 585524.3.peg.776 and 585524.3.peg.829 and 585524.3.peg.933.
Boundary reactions, cytoplasm, leaves the system: Sodium; teichuronic acid (GlcA + GalNac, 45 repeating unit).
Boundary reactions, extracellular, both ways: 4-Amino-5-hydroxymethyl-2-methylpyrimidine; chenodeoxycholate; Acetate; Acetaldehyde; N-acetyl-D-glucosamine; Adenosylcobalamin; D-alanine; L-alanine; L-alanyl-L-aspartate; L-alanyl-L-glutamine; L-alanyl-L-glutamate; L-alanylglycine; L-alanyl-L-histidine; L-alanyl-L-leucine; L-alanyl-L-threonine; L-arginine; L-aspartate; calcium(2+); Cadmium; L-cysteinylglycine; Cholate; Chloride; Carbon dioxide; Co2+; Cu2+; Dextrin; glycochenodeoxycholate; Ethanol; Fe2+; Fe3+; Folate; D-Fructose; D-Galactose; glycocholate; L-glutamine; Glycine; Glycyl-L-asparagine; Glycyl-L-aspartate; Glycerol 3-phosphate; Gly-Cys; Glycyl-L-glutamine; Glycyl-L-glutamate; Glycylleucine; Glycyl-L-methionine; Glycylphenylalanine; Glycylproline; Glycyl-L-tyrosine; proton; Water; Hg2+; L-histidine; Hypoxanthine; L-isoleucine; potassium; D-lactate; L-lactate; L-leucine; L-lysine; Maltose; Maltohexaose; maltotriose; D-Mannose; D-Methionine; L-methionine; L-methionyl-L-alanine; L-Methionine Sulfoxide; magnesium; Mn2+; Sodium; Nicotinate; Ammonium; O2; Lead; L-phenylalanine; hydrogenphosphate; (R)-Pantothenate; L-proline; Putrescine; Pyridoxal; Riboflavin; D-glucitol; D-serine; L-serine; sulfate; Spermidine; Succinate; Sucrose; Taurine; taurocholate; taurochenodeoxycholate; Thiamin; L-threonine; L-tryptophan; L-tyrosine; uracil; L-valine; Xanthine; Zinc.
Boundary reactions, cytoplasm, both ways: Produced biomass; Peptidoglycan polymer (n-1 subunits).

Subsystem: Exchange/demand reaction